One subsystem of AGORA2 Prevotella nigrescens F0103, a genome-scale metabolic model of Prevotella nigrescens F0103, version 2.01: 55 reactions and 34 genes.
Reactions are grouped by the subsystem they have in other AGORA2 strains.

- 2,3-cyclic UMP(1-) + H2O → 3-UMP(2-) + H+ in the cytoplasm. 2,3-Cyclic UMP 3-nucleotidohydrolase (EC 3.1.4.16), encoded by HMPREF0662_RS01200.
- 2,3-Cyclic CMP + H2O → 3-cmp + H+ in the cytoplasm. 2,3-Cyclic CMP 3-nucleotidohydrolase (EC 3.1.4.16), encoded by HMPREF0662_RS01200.
- 2,3-Cyclic AMP + H2O → 3-AMP(2-) + H+ in the cytoplasm. 2,3-Cyclic AMP 3-nucleotidohydrolase (EC 3.1.4.16), encoded by HMPREF0662_RS01200.
- 2,3-Cyclic GMP + H2O → 3-GMP + H+ in the cytoplasm. 2,3-Cyclic GMP 3-nucleotidohydrolase (EC 3.1.4.16), encoded by HMPREF0662_RS01200.
- AMP + ATP ⇌ 2 ADP in the cytoplasm. Adenylate Kinase (EC 2.7.4.3), encoded by 702439.3.1025_17.peg.
- AMP + dTTP ⇌ ADP + dTDP in the cytoplasm. adenylate kinase (dTTP), encoded by 702439.3.1025_17.peg.
- AMP + GTP ⇌ ADP + GDP in the cytoplasm. Adentylate Kinase (GTP) (EC 2.7.4.10, 2.7.4.4), encoded by 702439.3.1025_17.peg.
- ATP → 3,5-cyclic AMP(1-) + Diphosphate in the cytoplasm. Adenylate Cyclase (EC 4.6.1.1), encoded by HMPREF0662_RS09735 or HMPREF0662_RS09735.
- L-aspartate + GTP + IMP → N6-(1,2-Dicarboxyethyl)-AMP + GDP + 2 H+ + phosphate in the cytoplasm. Adenylosuccinate Synthase (EC 6.3.4.4), encoded by 702439.3.787.peg.
- H2O + adenosine 3,5-bismonophosphate(4-) → AMP + phosphate in the cytoplasm. 3, 5-Bisphosphate Nucleotidase (EC 3.1.3.7, 3.1.3.97), no gene assigned.
- ATP + Ammonium + UTP → ADP + CTP + 2 H+ + phosphate in the cytoplasm. CTP Synthase (NH3) (EC 6.3.4.2), encoded by HMPREF0662_RS06680.
- AMP + CTP ⇌ ADP + CDP in the cytoplasm. adenylate kinase (CTP), encoded by 702439.3.1025_17.peg.
- ATP + CMP ⇌ ADP + CDP in the cytoplasm. Cytidylate Kinase (CMP) (EC 2.7.4.14, 2.7.4.25), encoded by WP_004364284.1 or HMPREF0662_RS09550 or HMPREF0662_RS01775.
- CTP + Reduced thioredoxin → dCTP + H2O + Oxidized thioredoxin in the cytoplasm. ribonucleoside-triphosphate reductase (CTP) (EC 1.17.4.2), encoded by HMPREF0662_RS00050 or nrdD [WP_004361774.1].
- AMP + dCTP ⇌ ADP + dCDP in the cytoplasm. adenylate kinase (dCTP), encoded by 702439.3.1025_17.peg.
- ATP + dCMP ⇌ ADP + dCDP in the cytoplasm. Cytidylate Kinase (dCMP) (EC 2.7.4.13, 2.7.4.14, 2.7.4.25), encoded by HMPREF0662_RS01775 or HMPREF0662_RS09550 or WP_004364284.1.
- ATP + Cytidine → ADP + CMP + H+ in the cytoplasm. ATPcytidine 5-Phosphotransferase (EC 2.7.1.213, 2.7.1.48), encoded by udk [WP_004362233.1] or HMPREF0662_RS02265 or HMPREF0662_RS01795.
- Cytidine + GTP → CMP + GDP + H+ in the cytoplasm. cytidine kinase (GTP) (EC 2.7.1.213, 2.7.1.48), encoded by HMPREF0662_RS01795 or HMPREF0662_RS02265 or udk [WP_004362233.1].
- Cytidine + ITP(3-) → CMP + H+ + IDP(3-) in the cytoplasm. ITPcytidine 5-phosphotransferase (EC 2.7.4.14), encoded by WP_004364284.1 or HMPREF0662_RS01775 or HMPREF0662_RS09550.
- Cytidine + UTP → CMP + H+ + UDP in the cytoplasm. UTPcytidine 5-phosphotransferase (EC 2.7.1.48), encoded by HMPREF0662_RS02265 or HMPREF0662_RS01795 or udk [WP_004362233.1].
- ATP + Deoxyuridine → ADP + dUMP + H+ in the cytoplasm. Deoxyuridine Kinase (ATP:Deoxyuridine) (EC 2.7.1.145, 2.7.1.21), encoded by HMPREF0662_RS05585 or WP_004363118.1.
- dUMP + 5,10-Methylenetetrahydrofolate → 7,8-Dihydrofolate + dTMP in the cytoplasm. Thymidylate Synthase (EC 2.1.1.45), encoded by 702439.3.382_20.peg.
- ATP + dTMP → ADP + dTDP in the cytoplasm. DTMP Kinase (EC 2.7.4.12, 2.7.4.13, 2.7.4.9), no gene assigned.
- ATP + dUMP ⇌ ADP + dUDP in the cytoplasm. ATP:dUMP Phosphotransferase (EC 3.2.1.18), encoded by gmk [WP_004363708.1] or HMPREF0662_RS07540.
- AMP + dUTP ⇌ ADP + dUDP in the cytoplasm. adenylate kinase (dUTP), encoded by 702439.3.1025_17.peg.
- Deoxyuridine + phosphate ⇌ 2-Deoxy-D-ribose 1-phosphate + uracil in the cytoplasm. Deoxyuridine Phosphorylase (EC 2.4.2.1, 2.4.2.2, 2.4.2.3, 2.4.2.4), encoded by HMPREF0662_RS03740 or HMPREF0662_RS07795 or WP_036881842.1.
- H2O + IMP + NAD+ → H+ + NADH + Xanthosine 5-phosphate in the cytoplasm. IMP Dehydrogenase (EC 1.1.1.205), encoded by 702439.3.237_19.peg.
- ATP + L-glutamine + H2O + Xanthosine 5-phosphate → AMP + L-glutamate + GMP + 2 H+ + Diphosphate in the cytoplasm. GMP Synthase (EC 6.3.5.2), encoded by 702439.3.2471_17.peg.
- ATP + GMP ⇌ ADP + GDP in the cytoplasm. Guanylate Kinase (GMP:ATP) (EC 2.7.4.8), encoded by HMPREF0662_RS07540 or gmk [WP_004363708.1] or gmk [WP_004363708.1] or HMPREF0662_RS07540.
- dATP + GMP ⇌ dADP + GDP in the cytoplasm. guanylate kinase (GMPdATP) (EC 2.7.4.8), encoded by HMPREF0662_RS07540 or gmk [WP_004363708.1].
- AMP + dATP ⇌ ADP + dADP in the cytoplasm. adenylate kinase (dATP), encoded by 702439.3.1025_17.peg.
- ATP + dAMP(2-) ⇌ ADP + dADP in the cytoplasm. ATP:AMP Phosphotransferase Ec:2.7.4.11, encoded by HMPREF0662_RS04790 or J5A59_RS11485 [WP_004362900.1].
- GMP + H2O → Guanosine + phosphate in the cytoplasm. 5-Nucleotidase (GMP) (EC 3.1.3.5), encoded by HMPREF0662_RS01200 or HMPREF0662_RS10605 or HMPREF0662_RS10610.
- H2O + Xanthosine 5-phosphate → phosphate + xanthosine in the cytoplasm. 5-Nucleotidase (XMP) (EC 3.1.3.5), encoded by HMPREF0662_RS01200 or HMPREF0662_RS10610 or HMPREF0662_RS10605.
- phosphate + xanthosine ⇌ alpha-D-Ribose 1-phosphate + Xanthine in the cytoplasm. Purine-Nucleoside Phosphorylase (Xanthosine) (EC 2.4.2.-, 2.4.2.1), encoded by HMPREF0662_RS03740 or HMPREF0662_RS07795 or WP_036881842.1.
- Adenosine + phosphate ⇌ Adenine + alpha-D-Ribose 1-phosphate in the cytoplasm. Purine-Nucleoside Phosphorylase (Adenosine) (EC 2.4.2.1), encoded by HMPREF0662_RS03740 or HMPREF0662_RS07795 or WP_036881842.1.
- ATP + Nucleoside phosphate ⇌ ADP + Nucleoside diphosphate in the cytoplasm. ATP:nucleoside-phosphate phosphotransferase, encoded by HMPREF0662_RS07540 or gmk [WP_004363708.1].
- AMP + H2O → Adenosine + phosphate in the cytoplasm. 5-Nucleotidase (AMP) (EC 3.1.3.5), encoded by HMPREF0662_RS01200 or HMPREF0662_RS10605 or HMPREF0662_RS10610.
- Adenosine + ATP → ADP + AMP + H+ in the cytoplasm. Adenosine Kinase (EC 2.7.1.20, 2.7.1.74), encoded by WP_004362135.1 or HMPREF0662_RS01410.
- H2O + Guanosine 3,5-bis(diphosphate) → GDP + Diphosphate in the cytoplasm. guanosine-3,5-bis(diphosphate) 3-diphosphatase (EC 3.1.7.2), encoded by HMPREF0662_RS06455.
- ATP + Reduced thioredoxin → dATP + H2O + Oxidized thioredoxin in the cytoplasm. ribonucleoside-triphosphate reductase (ATP) (EC 1.17.4.2), encoded by HMPREF0662_RS00050 or nrdD [WP_004361774.1].
- GTP + Reduced thioredoxin → dGTP + H2O + Oxidized thioredoxin in the cytoplasm. ribonucleoside-triphosphate reductase (GTP) (EC 1.17.4.2), encoded by HMPREF0662_RS00050 or nrdD [WP_004361774.1].
- AMP + dGTP ⇌ ADP + dGDP in the cytoplasm. adenylate kinase (dGTP), encoded by 702439.3.1025_17.peg.
- ATP + dGMP ⇌ ADP + dGDP in the cytoplasm. Deoxyguanylate Kinase (dGMP:ATP) (EC 2.7.4.12, 2.7.4.13, 2.7.4.8), encoded by HMPREF0662_RS07540 or gmk [WP_004363708.1] or gmk [WP_004363708.1] or HMPREF0662_RS07540.
- dGTP + H2O → Deoxyguanosine + triphosphate(5-) in the cytoplasm. Nucleoside triphosphate tripolyhydrolase (EC 3.1.5.1), encoded by HMPREF0662_RS05790 or HMPREF0662_RS05055.
- ATP + Deoxyguanosine → ADP + dGMP + H+ in the cytoplasm. ATP:Deoxyguanosine 5-Phosphotransferase (EC 2.7.1.113), encoded by ((HMPREF0662_RS09225 or HMPREF0662_RS09220) and (HMPREF0662_RS09225 or HMPREF0662_RS09220)) or HMPREF0662_RS09225 or HMPREF0662_RS09220.
- dGMP + H2O → Deoxyguanosine + phosphate in the cytoplasm. 5-Nucleotidase (dGMP) (EC 3.1.3.5, 3.1.3.89), encoded by HMPREF0662_RS10610 or HMPREF0662_RS10605 or HMPREF0662_RS01200.
- AMP + triphosphate(5-) ⇌ ADP + Diphosphate in the cytoplasm. adenylate kinase (Inorganic triphosphate) (EC 2.7.4.3), encoded by J5A59_RS11485 [WP_004362900.1] or HMPREF0662_RS04790.
- Reduced thioredoxin + UTP → dUTP + H2O + Oxidized thioredoxin in the cytoplasm. ribonucleoside-triphosphate reductase (UTP) (EC 1.17.4.2), encoded by HMPREF0662_RS00050 or nrdD [WP_004361774.1].
- ATP + Thymidine → ADP + dTMP + H+ in the cytoplasm. Thymidine Kinase (ATP:Thymidine) (EC 2.7.1.145, 2.7.1.21), encoded by HMPREF0662_RS05585 or WP_004363118.1.
- ATP + UMP ⇌ ADP + UDP in the cytoplasm. UMP Kinase (EC 2.7.4.14, 2.7.4.22, 2.7.4.4), encoded by J5A59_RS11485 [WP_004362900.1] or HMPREF0662_RS04790 or HMPREF0662_RS07540 or gmk [WP_004363708.1].
- AMP + UTP ⇌ ADP + UDP in the cytoplasm. Uridine triphosphate:AMP phosphotransferase (EC 2.7.4.10), encoded by 702439.3.1025_17.peg.
- H2O + Hypoxanthine + O2 → Hydrogen peroxide + Xanthine in the cytoplasm. Hypoxanthine:Oxygen Oxidoreductase (EC 1.17.3.2), encoded by nrdD [WP_004361774.1].
- ATP + 2-deoxyadenosine → ADP + dAMP(2-) + H+ in the cytoplasm. Deoxyadenosine Kinase (EC 2.7.1.145, 2.7.1.74, 2.7.1.76), encoded by (HMPREF0662_RS09220 or HMPREF0662_RS09225) and (HMPREF0662_RS09225 or HMPREF0662_RS09220).
- dAMP(2-) + H2O → 2-deoxyadenosine + phosphate in the cytoplasm. 5-Nucleotidase (dAMP) (EC 3.1.3.5, 3.1.3.89), encoded by HMPREF0662_RS10610 or HMPREF0662_RS10605 or HMPREF0662_RS01200.

Subsystem: Nucleotide interconversion